# Fatty acid biosynthesis - Shewanella youngdeokensis
KEGG pathway syou00061
Organism: Shewanella youngdeokensis (Prokaryotes > Bacteria > other Gammaproteobacteria > Shewanella)
The steps and any description are KEGG's general ones. This genome's genes are matched to them by orthology.
Only part of this genome's gene assignments is listed here.
Class: Metabolism > Lipid metabolism

[Fatty acid biosynthesis, elongation (module M00083, complete in this genome)]
(1) Acetyl-[acyl-carrier protein] + Malonyl-[acyl-carrier protein] => Acetoacetyl-[acp]. Acetyl-[acyl-carrier protein] + Malonyl-[acyl-carrier protein] <=> Acetoacetyl-[acp] + CO2 + Acyl-carrier protein (R04355, EC 2.3.1.179, 2.3.1.41). Catalysed by 3-oxoacyl-[acyl-carrier-protein] synthase I: fabB (RGE70_11745); 3-oxoacyl-[acyl-carrier-protein] synthase II: fabF (RGE70_07370).
(2) Acetoacetyl-[acp] <=> (3R)-3-Hydroxybutanoyl-[acyl-carrier protein]. Reaction R04533.
(3) (3R)-3-Hydroxybutanoyl-[acyl-carrier protein] <=> But-2-enoyl-[acyl-carrier protein]. (3R)-3-Hydroxybutanoyl-[acyl-carrier protein] <=> But-2-enoyl-[acyl-carrier protein] + H2O (R04428, EC 4.2.1.59). Catalysed by 3-hydroxyacyl-[acyl-carrier protein] dehydratase / trans-2-decenoyl-[acyl-carrier protein] isomerase: fabA (RGE70_10470); 3-hydroxyacyl-[acyl-carrier-protein] dehydratase: fabZ (RGE70_12930).
(4) But-2-enoyl-[acyl-carrier protein] <=> Butyryl-[acp]. Reaction R04429 or R04430.
(5) Butyryl-[acp] + Malonyl-[acyl-carrier protein] => 3-Oxohexanoyl-[acp]. Butyryl-[acp] + Malonyl-[acyl-carrier protein] <=> 3-Oxohexanoyl-[acp] + CO2 + Acyl-carrier protein (R04952, EC 2.3.1.179, 2.3.1.41). Catalysed by 3-oxoacyl-[acyl-carrier-protein] synthase I: fabB; 3-oxoacyl-[acyl-carrier-protein] synthase II: fabF.
(6) 3-Oxohexanoyl-[acp] <=> (3R)-3-Hydroxyhexanoyl-[acyl-carrier protein]. Reaction R04953.
(7) (3R)-3-Hydroxyhexanoyl-[acyl-carrier protein] <=> trans-Hex-2-enoyl-[acp]. (3R)-3-Hydroxyhexanoyl-[acyl-carrier protein] <=> trans-Hex-2-enoyl-[acp] + H2O (R04954, EC 4.2.1.59). Catalysed by 3-hydroxyacyl-[acyl-carrier protein] dehydratase / trans-2-decenoyl-[acyl-carrier protein] isomerase: fabA; 3-hydroxyacyl-[acyl-carrier-protein] dehydratase: fabZ.
(8) trans-Hex-2-enoyl-[acp] <=> Hexanoyl-[acp]. Reaction R04955 or R04956.
(9) Hexanoyl-[acp] + Malonyl-[acyl-carrier protein] => 3-Oxooctanoyl-[acp]. Hexanoyl-[acp] + Malonyl-[acyl-carrier protein] <=> 3-Oxooctanoyl-[acp] + CO2 + Acyl-carrier protein (R04957, EC 2.3.1.179, 2.3.1.41). Catalysed by 3-oxoacyl-[acyl-carrier-protein] synthase I: fabB; 3-oxoacyl-[acyl-carrier-protein] synthase II: fabF.
(10) 3-Oxooctanoyl-[acp] <=> (3R)-3-Hydroxyoctanoyl-[acyl-carrier protein]. Reaction R04536.
(11) (3R)-3-Hydroxyoctanoyl-[acyl-carrier protein] <=> trans-Oct-2-enoyl-[acp]. (3R)-3-Hydroxyoctanoyl-[acyl-carrier protein] <=> trans-Oct-2-enoyl-[acp] + H2O (R04537, EC 4.2.1.59). Catalysed by 3-hydroxyacyl-[acyl-carrier protein] dehydratase / trans-2-decenoyl-[acyl-carrier protein] isomerase: fabA; 3-hydroxyacyl-[acyl-carrier-protein] dehydratase: fabZ.
(12) trans-Oct-2-enoyl-[acp] <=> Octanoyl-[acp]. Reaction R04958 or R04959.
(13) Octanoyl-[acp] + Malonyl-[acyl-carrier protein] => 3-Oxodecanoyl-[acp]. Octanoyl-[acp] + Malonyl-[acyl-carrier protein] <=> 3-Oxodecanoyl-[acp] + CO2 + Acyl-carrier protein (R04960, EC 2.3.1.179, 2.3.1.41). Catalysed by 3-oxoacyl-[acyl-carrier-protein] synthase I: fabB; 3-oxoacyl-[acyl-carrier-protein] synthase II: fabF.
(14) 3-Oxodecanoyl-[acp] <=> (3R)-3-Hydroxydecanoyl-[acyl-carrier protein]. Reaction R04534.
(15) (3R)-3-Hydroxydecanoyl-[acyl-carrier protein] <=> trans-Dec-2-enoyl-[acp]. (3R)-3-Hydroxydecanoyl-[acyl-carrier protein] <=> trans-Dec-2-enoyl-[acp] + H2O (R04535, EC 4.2.1.59). Catalysed by 3-hydroxyacyl-[acyl-carrier protein] dehydratase / trans-2-decenoyl-[acyl-carrier protein] isomerase: fabA; 3-hydroxyacyl-[acyl-carrier-protein] dehydratase: fabZ.
(16) trans-Dec-2-enoyl-[acp] <=> Decanoyl-[acp]. Reaction R04961 or R04962.
(17) Decanoyl-[acp] + Malonyl-[acyl-carrier protein] => 3-Oxododecanoyl-[acp]. Decanoyl-[acp] + Malonyl-[acyl-carrier protein] <=> 3-Oxododecanoyl-[acp] + CO2 + Acyl-carrier protein (R04963, EC 2.3.1.179, 2.3.1.41). Catalysed by 3-oxoacyl-[acyl-carrier-protein] synthase I: fabB; 3-oxoacyl-[acyl-carrier-protein] synthase II: fabF.
(18) 3-Oxododecanoyl-[acp] <=> (3R)-3-Hydroxydodecanoyl-[acyl-carrier protein]. Reaction R04964.
(19) (3R)-3-Hydroxydodecanoyl-[acyl-carrier protein] <=> trans-Dodec-2-enoyl-[acp]. (3R)-3-Hydroxydodecanoyl-[acyl-carrier protein] <=> trans-Dodec-2-enoyl-[acp] + H2O (R04965, EC 4.2.1.59). Catalysed by 3-hydroxyacyl-[acyl-carrier protein] dehydratase / trans-2-decenoyl-[acyl-carrier protein] isomerase: fabA; 3-hydroxyacyl-[acyl-carrier-protein] dehydratase: fabZ.
(20) trans-Dodec-2-enoyl-[acp] <=> Dodecanoyl-[acyl-carrier protein]. Reaction R04724 or R04725.
(21) Dodecanoyl-[acyl-carrier protein] + Malonyl-[acyl-carrier protein] => 3-Oxotetradecanoyl-[acp]. Dodecanoyl-[acyl-carrier protein] + Malonyl-[acyl-carrier protein] <=> 3-Oxotetradecanoyl-[acp] + CO2 + Acyl-carrier protein (R04726, EC 2.3.1.179, 2.3.1.41). Catalysed by 3-oxoacyl-[acyl-carrier-protein] synthase I: fabB; 3-oxoacyl-[acyl-carrier-protein] synthase II: fabF.
(22) 3-Oxotetradecanoyl-[acp] <=> (3R)-3-Hydroxytetradecanoyl-[acyl-carrier protein]. Reaction R04566.
(23) (3R)-3-Hydroxytetradecanoyl-[acyl-carrier protein] <=> trans-Tetradec-2-enoyl-[acp]. (3R)-3-Hydroxytetradecanoyl-[acyl-carrier protein] <=> trans-Tetradec-2-enoyl-[acp] + H2O (R04568, EC 4.2.1.59). Catalysed by 3-hydroxyacyl-[acyl-carrier protein] dehydratase / trans-2-decenoyl-[acyl-carrier protein] isomerase: fabA; 3-hydroxyacyl-[acyl-carrier-protein] dehydratase: fabZ.
(24) trans-Tetradec-2-enoyl-[acp] <=> Tetradecanoyl-[acp]. Reaction R04966 or R04967.
(25) Tetradecanoyl-[acp] + Malonyl-[acyl-carrier protein] => 3-Oxohexadecanoyl-[acp]. Tetradecanoyl-[acp] + Malonyl-[acyl-carrier protein] <=> 3-Oxohexadecanoyl-[acp] + CO2 + Acyl-carrier protein (R04968, EC 2.3.1.179, 2.3.1.41). Catalysed by 3-oxoacyl-[acyl-carrier-protein] synthase I: fabB; 3-oxoacyl-[acyl-carrier-protein] synthase II: fabF.
(26) 3-Oxohexadecanoyl-[acp] <=> (3R)-3-Hydroxypalmitoyl-[acyl-carrier protein]. Reaction R04543.
(27) (3R)-3-Hydroxypalmitoyl-[acyl-carrier protein] <=> trans-Hexadec-2-enoyl-[acp]. (3R)-3-Hydroxypalmitoyl-[acyl-carrier protein] <=> trans-Hexadec-2-enoyl-[acp] + H2O (R04544, EC 4.2.1.59). Catalysed by 3-hydroxyacyl-[acyl-carrier protein] dehydratase / trans-2-decenoyl-[acyl-carrier protein] isomerase: fabA; 3-hydroxyacyl-[acyl-carrier-protein] dehydratase: fabZ.
(28) trans-Hexadec-2-enoyl-[acp] <=> Hexadecanoyl-[acp]. Reaction R04969 or R04970.

[Further reactions]
* Acetyl-CoA <=> Malonyl-CoA. ATP + Acetyl-CoA + HCO3- <=> ADP + Orthophosphate + Malonyl-CoA (R00742, EC 6.4.1.2). Catalysed by acetyl-CoA carboxylase biotin carboxyl carrier protein: accB (RGE70_01545).
* Malonyl-CoA => Malonyl-[acyl-carrier protein]. Malonyl-CoA + Acyl-carrier protein <=> CoA + Malonyl-[acyl-carrier protein] (R01626, EC 2.3.1.39). Catalysed by [acyl-carrier-protein] S-malonyltransferase: fabD (RGE70_07355).
* Hexadecanoic acid => Palmitoyl-CoA. ATP + Hexadecanoic acid + CoA <=> AMP + Palmitoyl-CoA + Diphosphate (R01280, EC 6.2.1.3). Catalysed by long-chain-fatty-acid---CoA ligase: RGE70_03480, RGE70_09435.
* Acyl-[acyl-carrier protein] + Malonyl-[acyl-carrier protein] => 3-Oxoacyl-[acyl-carrier protein]. Acyl-[acyl-carrier protein] + Malonyl-[acyl-carrier protein] <=> 3-Oxoacyl-[acyl-carrier protein] + CO2 + Acyl-carrier protein (R02768, EC 2.3.1.179, 2.3.1.41). Catalysed by 3-oxoacyl-[acyl-carrier-protein] synthase I: fabB; 3-oxoacyl-[acyl-carrier-protein] synthase II: fabF.
* (3R)-3-Hydroxyacyl-[acyl-carrier protein] <=> trans-2,3-Dehydroacyl-[acyl-carrier protein]. (3R)-3-Hydroxyacyl-[acyl-carrier protein] <=> trans-2,3-Dehydroacyl-[acyl-carrier protein] + H2O (R10208, EC 4.2.1.59). Catalysed by 3-hydroxyacyl-[acyl-carrier protein] dehydratase / trans-2-decenoyl-[acyl-carrier protein] isomerase: fabA; 3-hydroxyacyl-[acyl-carrier-protein] dehydratase: fabZ.
* Hexadecanoyl-[acp] + Malonyl-[acyl-carrier protein] => 3-Oxostearoyl-[acp]. Hexadecanoyl-[acp] + Malonyl-[acyl-carrier protein] <=> 3-Oxostearoyl-[acp] + Acyl-carrier protein + CO2 (R07762, EC 2.3.1.179, 2.3.1.41). Catalysed by 3-oxoacyl-[acyl-carrier-protein] synthase I: fabB; 3-oxoacyl-[acyl-carrier-protein] synthase II: fabF.
* (3R)-3-Hydroxyoctadecanoyl-[acyl-carrier protein] <=> (2E)-Octadecenoyl-[acp]. (3R)-3-Hydroxyoctadecanoyl-[acyl-carrier protein] <=> (2E)-Octadecenoyl-[acp] + H2O (R07764, EC 2.3.1.-, 4.2.1.-). Catalysed by 3-hydroxyacyl-[acyl-carrier-protein] dehydratase: fabZ.
* trans-Dec-2-enoyl-[acp] <=> cis-Dec-3-enoyl-[acp] (R07639, EC 5.3.3.14). Catalysed by 3-hydroxyacyl-[acyl-carrier protein] dehydratase / trans-2-decenoyl-[acyl-carrier protein] isomerase: fabA.
* Long-chain fatty acid => Long-chain acyl-CoA. ATP + Long-chain fatty acid + CoA <=> AMP + Diphosphate + Long-chain acyl-CoA (R00390, EC 6.2.1.3). Catalysed by long-chain-fatty-acid---CoA ligase: RGE70_03480, RGE70_09435.

[Modules complete in this genome]
* beta-Oxidation, acyl-CoA synthesis (M00086)
* Fatty acid biosynthesis, elongation (M00083)
